Glyoxylate and dicarboxylate metabolism in Aneurinibacillus aneurinilyticus ATCC 12856
Subsystem of AGORA2 Aneurinibacillus aneurinilyticus ATCC 12856, a genome-scale metabolic model of Aneurinibacillus aneurinilyticus ATCC 12856, version 2.01. It holds 17 reactions and 32 genes.

reaction | equation | compartment | EC | gene rule | PMID
3HBCOAOX: (R)-3-Hydroxybutanoyl-CoA:NADP+ oxidoreductase | (R)-3-hydroxybutanoyl-CoA(4-) + Nicotinamide adenine dinucleotide phosphate ⇌ Acetoacetyl-CoA + proton + Nicotinamide adenine dinucleotide phosphate - reduced | cytosol | - | g.216026.CDS.1215 or g.216026.CDS.1215 | -
FDH: Formate Dehydrogenase | Formate + Nicotinamide adenine dinucleotide → Carbon dioxide + Nicotinamide adenine dinucleotide - reduced | cytosol | 1.2.1.2 | g.216026.CDS.2217 or g.216026.CDS.1116 or g.216026.CDS.2316 | -
GCALDL: Glycoaldehyde:CO2 ligase | Carbon dioxide + glycolaldehyde → proton + 3-hydroxypyruvate | cytosol | 4.1.1.40 | g.216026.CDS.238 or g.216026.CDS.247 | -
GLXS: Glyoxylate synthase, reversible | Coenzyme A + proton + L-malate ⇌ Acetyl-CoA + glyoxylate + Water | cytosol | 2.3.3.9 | g.216026.CDS.4035 | -
GLXO1: Glyoxylate Oxidase | glyoxylate + Water + Nicotinamide adenine dinucleotide → 2 proton + Nicotinamide adenine dinucleotide - reduced + oxalate(2-) | cytosol | - | g.216026.CDS.4960 or g.216026.CDS.4824 or g.216026.CDS.1229 or g.216026.CDS.4695 or g.216026.CDS.719 or g.216026.CDS.623 or g.216026.CDS.4644 or g.216026.CDS.1643 or g.216026.CDS.2863 | -
GLYCLTDx: Glycolate dehydrogenase (NAD) | glyoxylate + proton + Nicotinamide adenine dinucleotide - reduced → glycolate + Nicotinamide adenine dinucleotide | cytosol | 1.1.1.26 | (g.216026.CDS.2077 and g.216026.CDS.2077) or g.216026.CDS.2077 | -
GLYCTO1: Glycolate oxidase | glycolate + O2 → glyoxylate + Hydrogen peroxide | cytosol | 1.1.3.15 | unknown gene and (g.216026.CDS.1605 or g.216026.CDS.3510) | -
GLYCLTDy: Glycolate Dehydrogenase (NADP) | glyoxylate + proton + Nicotinamide adenine dinucleotide phosphate - reduced → glycolate + Nicotinamide adenine dinucleotide phosphate | cytosol | 1.1.1.79 | g.216026.CDS.2077 and g.216026.CDS.2077 | -
GLYCTO2: Glycolate oxidase | glycolate + Ubiquinone-8 → glyoxylate + Ubiquinol-8 | cytosol | 1.1.3.15 | (g.216026.CDS.3510 or g.216026.CDS.1605) and g.216026.CDS.3291 and (g.216026.CDS.2625 or g.216026.CDS.1283 or g.216026.CDS.3562) | -
GLYCTO3: Glycolate oxidase | glycolate + Menaquinone 8 → glyoxylate + Menaquinol 8 | cytosol | 1.1.3.15 | (g.216026.CDS.3510 or g.216026.CDS.1605) and g.216026.CDS.3291 and (g.216026.CDS.1283 or g.216026.CDS.3562 or g.216026.CDS.2625) | -
GLYCTO4: Glycolate oxidase | 2-Demethylmenaquinone 8 + glycolate → 2-Demethylmenaquinol 8 + glyoxylate | cytosol | 1.1.3.15 | (g.216026.CDS.1605 or g.216026.CDS.3510) and g.216026.CDS.3291 and (g.216026.CDS.3562 or g.216026.CDS.1283 or g.216026.CDS.2625) | -
PGLYCP: Phosphoglycolate Phosphatase | 2-phosphonatoglycolate(3-) + Water → glycolate + hydrogenphosphate | cytosol | 3.1.3.18 | g.216026.CDS.2579 or g.216026.CDS.914 or g.216026.CDS.2127 | -
TARCGLYL: (R,R)-tartrate carboxy-lyase (D-glycerate-forming) | proton + L-tartrate ⇌ Carbon dioxide + D-glycerate | cytosol | 4.1.1.73 | ((g.216026.CDS.4698 or g.216026.CDS.418) and (g.216026.CDS.418 or g.216026.CDS.4698)) or (g.216026.CDS.1278 or g.216026.CDS.1470) | -
TRSARry: tartronate semialdehyde reductase, NADP | 2-Hydroxy-3-oxopropanoate + proton + Nicotinamide adenine dinucleotide phosphate - reduced ⇌ D-glycerate + Nicotinamide adenine dinucleotide phosphate | cytosol | 1.1.1.60 | (g.216026.CDS.3042 or g.216026.CDS.3651) or (g.216026.CDS.3651 or g.216026.CDS.3042) | -
TARTRDH: tartrate dehydrogenase | Nicotinamide adenine dinucleotide + L-tartrate ⇌ proton + Nicotinamide adenine dinucleotide - reduced + Oxaloglycolate | cytosol | 1.1.1.93 | ((g.216026.CDS.4698 or g.216026.CDS.418) and (g.216026.CDS.418 or g.216026.CDS.4698)) or (g.216026.CDS.4698 or g.216026.CDS.418) | -
TARTRDH2: meso-Tartaric acid:NAD+ oxidoreductase | Nicotinamide adenine dinucleotide + meso-Tartrate ⇌ proton + Nicotinamide adenine dinucleotide - reduced + Oxaloglycolate | cytosol | 1.1.1.93 | ((g.216026.CDS.4698 or g.216026.CDS.418) and (g.216026.CDS.4698 or g.216026.CDS.418)) or (g.216026.CDS.4698 or g.216026.CDS.418) | -
TRSAR: tartronate semialdehyde reductase irreversible | 2-Hydroxy-3-oxopropanoate + proton + Nicotinamide adenine dinucleotide - reduced → D-glycerate + Nicotinamide adenine dinucleotide | cytosol | - | (g.216026.CDS.3651 or g.216026.CDS.3042) or (g.216026.CDS.3042 or g.216026.CDS.3651) | -